A KEGG organism pathway
Organism: Halorubrum salinarum (Prokaryotes > Archaea > Methanobacteriota > Halorubrum)
The steps and any description are KEGG's general ones. This genome's genes are matched to them by orthology.

[Reaction sequence 1]
1) UDP-N-acetyl-alpha-D-glucosamine <=> UDP-N-acetyl-D-mannosamine (R00420, EC 5.1.3.14). Catalysed by UDP-N-acetylglucosamine 2-epimerase (non-hydrolysing): wecB (HPS36_03905).
2) UDP-N-acetyl-D-mannosamine => UDP-N-acetyl-D-mannosaminouronate. UDP-N-acetyl-D-mannosamine + 2 NAD+ + H2O <=> UDP-N-acetyl-D-mannosaminouronate + 2 NADH + 2 H+ (R03317, EC 1.1.1.336). Catalysed by UDP-N-acetyl-D-mannosaminuronic acid dehydrogenase: HPS36_03910.

[Reaction sequence 2 (genes listed for only part of it)]
1) D-Glucose 1-phosphate => dTDP-glucose. dTTP + D-Glucose 1-phosphate <=> Diphosphate + dTDP-glucose (R02328, EC 2.7.7.24). Catalysed by glucose-1-phosphate thymidylyltransferase: HPS36_00025, HPS36_00200, HPS36_03850; UDP-N-acetylglucosamine diphosphorylase / glucose-1-phosphate thymidylyltransferase / UDP-N-acetylgalactosamine diphosphorylase / glucosamine-1-phosphate N-acetyltransferase / galactosamine-1-phosphate N-acetyltransferase: HPS36_00170.
2) dTDP-glucose => dTDP-4-oxo-6-deoxy-D-glucose. dTDP-glucose <=> dTDP-4-oxo-6-deoxy-D-glucose + H2O (R06513, EC 4.2.1.46). Catalysed by dTDP-glucose 4,6-dehydratase: HPS36_03915.
3) dTDP-4-oxo-6-deoxy-D-glucose => dTDP-4-dehydro-beta-L-rhamnose. Reaction R06514. No gene is listed for this step.
4) dTDP-4-dehydro-beta-L-rhamnose => dTDP-L-rhamnose. Reaction R02777. No gene is listed for this step.

[Further reactions]
* UDP-glucose => UDP-glucuronate. UDP-glucose + H2O + 2 NAD+ <=> UDP-glucuronate + 2 NADH + 2 H+ (R00286, EC 1.1.1.22). Catalysed by UDPglucose 6-dehydrogenase: HPS36_00210.
* N-Acetyl-alpha-D-glucosamine 1-phosphate => UDP-N-acetyl-alpha-D-glucosamine. UTP + N-Acetyl-alpha-D-glucosamine 1-phosphate <=> Diphosphate + UDP-N-acetyl-alpha-D-glucosamine (R00416, EC 2.7.7.23). Catalysed by UDP-N-acetylglucosamine diphosphorylase / glucose-1-phosphate thymidylyltransferase / UDP-N-acetylgalactosamine diphosphorylase / glucosamine-1-phosphate N-acetyltransferase / galactosamine-1-phosphate N-acetyltransferase: HPS36_00170.

This pathway is O-Antigen nucleotide sugar biosynthesis - Halorubrum salinarum.
KEGG pathway hsai00541
Class: Metabolism > Glycan biosynthesis and metabolism

[Modules complete in this genome]
* UDP-ManNAcA biosynthesis, UDP-GlcNAc => UDP-ManNAcA (M01014)
